One subsystem of EMBL GEMs Marinimicrobium agarilyticum DSM 16975, a genome-scale metabolic model of Marinimicrobium agarilyticum DSM 16975: 16 reactions and 14 genes.
The model file names no subsystems; reactions are grouped by the subsystem or pathway that their identifiers have in BiGG, VMH, KEGG or MetaCyc, so a group may be only a fragment of its pathway.

reaction | equation | compartment | EC | gene rule | PMID
Dihydroxy-acid dehydratase (2,3-dihydroxy-3-methylbutanoate) | (R)-2,3-Dihydroxy-3-methylbutanoate => 3-Methyl-2-oxobutanoate + H2O | cytosol | 4.2.1.9 | WP_027328689.1 or WP_027329687.1 or WP_027329821.1 or WP_027330392.1 | -
2-isopropylmalate synthase | 3-Methyl-2-oxobutanoate + Acetyl-CoA + H2O => 3-Carboxy-3-hydroxy-4-methylpentanoate + CoA + H+ | cytosol | 2.3.3.13 | WP_027329798.1 | -
2-isopropylmalate hydratase | 2-Isopropylmaleate + H2O <=> 3-Carboxy-3-hydroxy-4-methylpentanoate | cytosol | 4.2.1.33 | WP_027330882.1 and WP_027330883.1 | -
Valine transaminase | 2-Oxoglutarate + L-Valine <=> 3-Methyl-2-oxobutanoate + L-Glutamate | cytosol | 2.6.1.6 | WP_027330385.1 | -
Valine-pyruvate aminotransferase | 3-Methyl-2-oxobutanoate + L-Alanine => Pyruvate + L-Valine | cytosol | 2.6.1.66 | WP_027328868.1 | -
2-aceto-2-hydroxybutanoate synthase | 2-Oxobutanoate + H+ + Pyruvate => (S)-2-Aceto-2-hydroxybutanoate + CO2 | cytosol | 2.2.1.6 | WP_027330643.1 and WP_027330644.1 | -
Ketol-acid reductoisomerase (2-Acetolactate) | (S)-2-Aceto-2-hydroxybutanoate + H+ + NADPH <=> (R)-2,3-Dihydroxy-3-methylpentanoate + NADP+ | cytosol | 1.1.1.86 | WP_027330648.1 | -
Dihydroxy-acid dehydratase (2,3-dihydroxy-3-methylpentanoate) | (R)-2,3-Dihydroxy-3-methylpentanoate => (S)-3-Methyl-2-oxopentanoate + H2O | cytosol | 4.2.1.9 | WP_027328689.1 or WP_027329687.1 or WP_027329821.1 or WP_027330392.1 | -
Isoleucine transaminase | 2-Oxoglutarate + L-Isoleucine <=> (S)-3-Methyl-2-oxopentanoate + L-Glutamate | cytosol | 2.6.1.42 | WP_027330385.1 | -
Leucine transaminase (irreversible) | 4-Methyl-2-oxopentanoate + L-Glutamate => 2-Oxoglutarate + L-Leucine | cytosol | 2.6.1.67 | WP_027330385.1 | -
Acetolactate synthase | H+ + 2 Pyruvate => (S)-2-Acetolactate + CO2 | cytosol | 2.2.1.6 | WP_027330643.1 and WP_027330644.1 | -
Ketol-acid reductoisomerase (2,3-dihydroxy-3-methylbutanoate) | (R)-2,3-Dihydroxy-3-methylbutanoate + NADP+ <=> (S)-2-Acetolactate + H+ + NADPH | cytosol | 1.1.1.86 | WP_027330648.1 | -
3-isopropylmalate dehydrogenase | 3-Carboxy-2-hydroxy-4-methylpentanoate + NAD+ => 3-Carboxy-4-methyl-2-oxopentanoate + H+ + NADH | cytosol | 1.1.1.85 | WP_027330884.1 | -
2-Oxo-4-methyl-3-carboxypentanoate decarboxylation | 3-Carboxy-4-methyl-2-oxopentanoate + H+ => 4-Methyl-2-oxopentanoate + CO2 | cytosol | 1.1.1.85 | none (spontaneous) | -
3-isopropylmalate dehydratase | 3-Carboxy-2-hydroxy-4-methylpentanoate <=> 2-Isopropylmaleate + H2O | cytosol | 4.2.1.33 | WP_027330882.1 and WP_027330883.1 | -
L-threonine deaminase | L-Threonine => 2-Oxobutanoate + Ammonium | cytosol | 4.3.1.19 | WP_027328201.1 | -

Subsystem: Valine, leucine, and isoleucine metabolism